Organism: Desulfuromonas thiophila. Proteins placed by automatic annotation (unreviewed entries).

Sub-pathway: UDP-alpha-D-glucuronate from UDP-alpha-D-glucose
Step 1 of 1: UDP-glucose 6-dehydrogenase (EC 1.1.1.22). Genes: SAMN05661003_12329 (A0A1G7EUC4)
  UDP-alpha-D-glucose + 2 NAD(+) + H2O = UDP-alpha-D-glucuronate + 2 NADH + 3 H(+) [RHEA:23596]

Pathway: UDP-alpha-D-glucuronate biosynthesis (nucleotide-sugar biosynthesis) in Desulfuromonas thiophila.
